# MC5R
Organism: Bos taurus
Protein name: Melanocortin receptor 5

Ligands in cell-cell communication lists:
- AGRP (Agouti-related protein): listed by ConnectomeDB2025; inferred from the human pair; PMID 9892020
- ASIP (Agouti-signaling protein): listed by ConnectomeDB2025; inferred from the human pair; PMID 9058374
- POMC (Pro-opiomelanocortin): listed by ConnectomeDB2025; inferred from the human pair; PMID 11785979, 7774675, 8185570